Pathway: Chloroalkane and chloroalkene degradation - Brenneria izadpanahii
KEGG pathway biz00625
Organism: Brenneria izadpanahii (Prokaryotes > Bacteria > Enterobacteria > Brenneria)
Derived from the reference map by orthology, which does not show that the pathway is active here.
Class: Metabolism > Xenobiotics biodegradation and metabolism

Reactions:
* trans-3-Chloro-2-propene-1-ol => trans-3-Chloroallyl aldehyde. trans-3-Chloro-2-propene-1-ol + NAD+ <=> trans-3-Chloroallyl aldehyde + NADH + H+ (R05233, EC 1.1.1.1). Catalysed by alcohol dehydrogenase: fucO (HC231_02475); S-(hydroxymethyl)glutathione dehydrogenase / alcohol dehydrogenase: HC231_08925; acetaldehyde dehydrogenase / alcohol dehydrogenase: adhE (HC231_03460), adhE (HC231_10685).
* cis-3-Chloro-2-propene-1-ol => cis-3-Chloroallyl aldehyde. cis-3-Chloro-2-propene-1-ol + NAD+ <=> cis-3-Chloroallyl aldehyde + NADH + H+ (R05234, EC 1.1.1.1). Catalysed by alcohol dehydrogenase: fucO; S-(hydroxymethyl)glutathione dehydrogenase / alcohol dehydrogenase: HC231_08925; acetaldehyde dehydrogenase / alcohol dehydrogenase: adhE.
* Acetylene => Ethylene. Acetylene + Reduced ferredoxin + 2 H+ + ATP + H2O <=> Ethylene + Oxidized ferredoxin + ADP + Orthophosphate (R05496, EC 1.18.6.1). Catalysed by nitrogenase delta subunit: anfG (HC231_04180); nitrogenase molybdenum-iron protein alpha chain: HC231_20875, anfD (HC231_04175); nitrogenase iron protein NifH: HC231_04170, nifH (HC231_11405); nitrogenase molybdenum-iron protein beta chain: HC231_20880, anfK (HC231_04185), nifK (HC231_11395).
